Alanine, aspartate and glutamate metabolism - Mus musculus (house mouse)
KEGG pathway mmu00250
Organism: Mus musculus (house mouse) (Eukaryotes > Animals > Mammals > Rodents)
Class: Metabolism > Amino acid metabolism

GABA (gamma-Aminobutyrate) shunt (module M00027, complete in this genome):
1) L-Glutamate => 4-Aminobutanoate. L-Glutamate <=> 4-Aminobutanoate + CO2 (R00261, EC 4.1.1.15). Catalysed by glutamate decarboxylase: Gad1 (14415), Gad2 (14417).
2) 4-Aminobutanoate <=> Succinate semialdehyde. 4-Aminobutanoate + 2-Oxoglutarate <=> Succinate semialdehyde + L-Glutamate (R01648, EC 2.6.1.19). Catalysed by 4-aminobutyrate aminotransferase / (S)-3-amino-2-methylpropionate transaminase: Abat (268860).
3) Succinate semialdehyde => Succinate. Succinate semialdehyde + NAD+ + H2O <=> Succinate + NADH + H+ (R00713, EC 1.2.1.24). Catalysed by succinate-semialdehyde dehydrogenase: Aldh5a1 (214579).

Further reactions:
  L-Glutamate <=> Ammonia + 2-Oxoglutarate. L-Glutamate + NAD+ + H2O <=> 2-Oxoglutarate + Ammonia + NADH + H+ (R00243, EC 1.4.1.3). Catalysed by glutamate dehydrogenase (NAD(P)+): Glud1 (14661).
  L-Glutamate <=> Ammonia + 2-Oxoglutarate. L-Glutamate + NADP+ + H2O <=> 2-Oxoglutarate + Ammonia + NADPH + H+ (R00248, EC 1.4.1.3). Catalysed by glutamate dehydrogenase (NAD(P)+): Glud1.
  L-Glutamate => L-Glutamine. ATP + L-Glutamate + Ammonia <=> ADP + Orthophosphate + L-Glutamine (R00253, EC 6.3.1.2). Catalysed by glutamine synthetase: Glul (14645).
  L-Glutamine => Ammonia + L-Glutamate. L-Glutamine + H2O <=> L-Glutamate + Ammonia (R00256, EC 3.5.1.2, 6.3.5.5). Catalysed by glutaminase: Gls (14660), Gls2 (216456); carbamoyl-phosphate synthase / aspartate carbamoyltransferase / dihydroorotase: Cad (69719).
  Ammonia => Carbamoyl phosphate. 2 ATP + Ammonia + CO2 + H2O <=> 2 ADP + Orthophosphate + Carbamoyl phosphate (R00149, EC 6.3.4.16). Catalysed by carbamoyl-phosphate synthase (ammonia): Cps1 (227231).
  L-Glutamine => Carbamoyl phosphate. 2 ATP + L-Glutamine + HCO3- + H2O <=> 2 ADP + Orthophosphate + L-Glutamate + Carbamoyl phosphate (R00575, EC 6.3.5.5). Catalysed by carbamoyl-phosphate synthase / aspartate carbamoyltransferase / dihydroorotase: Cad.
  2-Oxoglutaramate => 2-Oxoglutarate. 2-Oxoglutaramate + H2O <=> 2-Oxoglutarate + Ammonia (R00269, EC 3.5.1.3). Catalysed by omega-amidase: Nit2 (52633).
  L-Glutamine => D-Glucosamine 6-phosphate. L-Glutamine + D-Fructose 6-phosphate <=> L-Glutamate + D-Glucosamine 6-phosphate (R00768, EC 2.6.1.16). Catalysed by glutamine---fructose-6-phosphate transaminase (isomerizing): Gfpt1 (14583), Gfpt2 (14584).
  L-Glutamine => 5-Phosphoribosylamine. 5-Phosphoribosylamine + Diphosphate + L-Glutamate <=> L-Glutamine + 5-Phospho-alpha-D-ribose 1-diphosphate + H2O (R01072, EC 2.4.2.14). Catalysed by amidophosphoribosyltransferase: Ppat (231327).
  (S)-1-Pyrroline-5-carboxylate <=> L-Glutamate. (S)-1-Pyrroline-5-carboxylate + NAD+ + 2 H2O <=> L-Glutamate + NADH + H+ (R00707, EC 1.2.1.88). Catalysed by 1-pyrroline-5-carboxylate dehydrogenase: Aldh4a1 (212647).
  (S)-1-Pyrroline-5-carboxylate <=> L-Glutamate. (S)-1-Pyrroline-5-carboxylate + NADP+ + 2 H2O <=> L-Glutamate + NADPH + H+ (R00708, EC 1.2.1.88). Catalysed by 1-pyrroline-5-carboxylate dehydrogenase: Aldh4a1.
  Citrate => beta-Citryl-L-glutamate. ATP + Citrate + L-Glutamate <=> ADP + Orthophosphate + beta-Citryl-L-glutamate (R10677, EC 6.3.1.17). Catalysed by beta-citrylglutamate/N-acetylaspartylglutamate synthase: Rimklb (108653).
  L-Alanine <=> Pyruvate. L-Alanine + 2-Oxoglutarate <=> Pyruvate + L-Glutamate (R00258, EC 2.6.1.2). Catalysed by alanine transaminase: Gpt2 (108682), Gpt (76282).
  L-Alanine => Pyruvate. L-Alanine + Glyoxylate <=> Pyruvate + Glycine (R00369, EC 2.6.1.44). Catalysed by alanine-glyoxylate transaminase / (R)-3-amino-2-methylpropionate-pyruvate transaminase: Agxt2 (268782); alanine-glyoxylate transaminase / serine-glyoxylate transaminase / serine-pyruvate transaminase: Agxt (11611).
  2-Oxosuccinamate => Oxaloacetate. 2-Oxosuccinamate + H2O <=> Oxaloacetate + Ammonia (R00348, EC 3.5.1.3). Catalysed by omega-amidase: Nit2.
  L-Aspartate <=> Oxaloacetate. L-Aspartate + 2-Oxoglutarate <=> Oxaloacetate + L-Glutamate (R00355, EC 2.6.1.1). Catalysed by aspartate aminotransferase, cytoplasmic: Got1 (14718), Got1l1 (76615); aspartate aminotransferase, mitochondrial: Got2 (14719).
  L-Aspartate => Oxaloacetate. L-Aspartate + H2O + Oxygen <=> Oxaloacetate + Ammonia + Hydrogen peroxide (R00357, EC 1.4.3.2). Catalysed by L-amino-acid oxidase: Il4i1b (100328588), Lao1 (100470), Il4i1 (14204), 4930438A08Rik (73988).
  D-Aspartate => Oxaloacetate. D-Aspartate + H2O + Oxygen <=> Oxaloacetate + Ammonia + Hydrogen peroxide (R00359, EC 1.4.3.1). Catalysed by D-aspartate oxidase: Ddo (70503).
  L-Asparagine => L-Aspartate. L-Asparagine + H2O <=> L-Aspartate + Ammonia (R00485, EC 3.5.1.1). Catalysed by L-asparaginase / beta-aspartyl-peptidase: Asrgl1 (66514).
  L-Aspartate => N-Acetyl-L-aspartate. Acetyl-CoA + L-Aspartate <=> CoA + N-Acetyl-L-aspartate (R00487, EC 2.3.1.17). Catalysed by aspartate N-acetyltransferase: Nat8l (269642).
  N-Acetyl-L-aspartate => L-Aspartate. N-Acetyl-L-aspartate + H2O <=> Acetate + L-Aspartate (R00488, EC 3.5.1.15). Catalysed by aspartoacylase: Aspa (11484).
  L-Aspartate <=> L-Asparagine. ATP + L-Aspartate + L-Glutamine + H2O <=> AMP + Diphosphate + L-Asparagine + L-Glutamate (R00578, EC 6.3.5.4). Catalysed by asparagine synthase (glutamine-hydrolysing): Asns (27053).
  L-Aspartate => N6-(1,2-Dicarboxyethyl)-AMP. GTP + IMP + L-Aspartate <=> GDP + Orthophosphate + N6-(1,2-Dicarboxyethyl)-AMP (R01135, EC 6.3.4.4). Catalysed by adenylosuccinate synthase: Adss1 (11565), Adss2 (11566).
  N6-(1,2-Dicarboxyethyl)-AMP => Fumarate. N6-(1,2-Dicarboxyethyl)-AMP <=> Fumarate + AMP (R01083, EC 4.3.2.2). Catalysed by adenylosuccinate lyase: Adsl (11564).
  L-Aspartate => N-Carbamoyl-L-aspartate. Carbamoyl phosphate + L-Aspartate <=> Orthophosphate + N-Carbamoyl-L-aspartate (R01397, EC 2.1.3.2). Catalysed by carbamoyl-phosphate synthase / aspartate carbamoyltransferase / dihydroorotase: Cad.
  L-Aspartate => N-(L-Arginino)succinate. ATP + L-Citrulline + L-Aspartate <=> AMP + Diphosphate + N-(L-Arginino)succinate (R01954, EC 6.3.4.5). Catalysed by argininosuccinate synthase: Ass1 (11898).
  N-(L-Arginino)succinate => Fumarate. N-(L-Arginino)succinate <=> Fumarate + L-Arginine (R01086, EC 4.3.2.1). Catalysed by argininosuccinate lyase: Asl (109900).
  N-Acetyl-L-aspartate => N-Acetylaspartylglutamate. ATP + N-Acetyl-L-aspartate + L-Glutamate <=> ADP + Orthophosphate + N-Acetylaspartylglutamate (R10678, EC 6.3.2.41, 6.3.2.42). Catalysed by beta-citrylglutamate/N-acetylaspartylglutamate synthase: Rimklb; N-acetylaspartylglutamate/N-acetylaspartylglutamylglutamate synthase: Rimkla (194237).
  N-Acetylaspartylglutamate => N-Acetyl-L-aspartate. N-Acetylaspartylglutamate + H2O <=> N-Acetyl-L-aspartate + L-Glutamate (R10687, EC 3.4.17.21). Catalysed by glutamate carboxypeptidase II (folate hydrolase 1): Folh1 (53320).
  N-Acetylaspartylglutamate => N-Acetylaspartylglutamylglutamate. ATP + N-Acetylaspartylglutamate + L-Glutamate <=> ADP + Orthophosphate + N-Acetylaspartylglutamylglutamate (R10693, EC 6.3.2.42). Catalysed by N-acetylaspartylglutamate/N-acetylaspartylglutamylglutamate synthase: Rimkla.
  N-Acetylaspartylglutamylglutamate => N-Acetylaspartylglutamate. N-Acetylaspartylglutamylglutamate + H2O <=> N-Acetylaspartylglutamate + L-Glutamate (R10688, EC 3.4.17.21). Catalysed by glutamate carboxypeptidase II (folate hydrolase 1): Folh1.

Compounds on the reference map, across all species:
Ammonia; Pyruvate; L-Glutamate; 2-Oxoglutarate; Oxaloacetate; L-Alanine; Succinate; L-Aspartate; L-Glutamine; Fumarate; L-Asparagine; Citrate; Carbamoyl phosphate; Succinate semialdehyde; 4-Aminobutanoate; D-Glucosamine 6-phosphate; D-Aspartate; N-Carbamoyl-L-aspartate; 2-Oxoglutaramate; N-Acetyl-L-aspartate; 2-Oxosuccinamate; 5-Phosphoribosylamine; N-(L-Arginino)succinate; N6-(1,2-Dicarboxyethyl)-AMP; (S)-1-Pyrroline-5-carboxylate; N-Acetylaspartylglutamate; beta-Citryl-L-glutamate; N-Acetylaspartylglutamylglutamate

Modules complete in this genome:
  GABA (gamma-Aminobutyrate) shunt (M00027)

Related pathways:
  Glycolysis / Gluconeogenesis; Citrate cycle (TCA cycle); Arginine biosynthesis; Purine metabolism; Pyrimidine metabolism; Glycine, serine and threonine metabolism; Arginine and proline metabolism; Histidine metabolism; beta-Alanine metabolism; D-Amino acid metabolism; Glutathione metabolism; Amino sugar and nucleotide sugar metabolism; Pyruvate metabolism; Glyoxylate and dicarboxylate metabolism; Butanoate metabolism; Nicotinate and nicotinamide metabolism; Pantothenate and CoA biosynthesis; Porphyrin metabolism; Nitrogen metabolism

References:
  Nishizuka Y et al. [Cellular Functions and Metabolic Maps] (In Japanese) Tokyo Kagaku Dojin (1997)
  Wu G. Intestinal mucosal amino acid catabolism. J Nutr 128:1249-52 (1998) PMID:9687539
